Organism: Burkholderia vietnamiensis G4. Proteins placed by automatic annotation (unreviewed entries).

Other members. Genes: Bcep1808_5045 (A4JNZ3)

Pathway: nitrate reduction (assimilation) (nitrogen metabolism) in Burkholderia vietnamiensis G4.
